A KEGG organism pathway
Organism: Mycetocola spongiae (Prokaryotes > Bacteria > Actinomycetota > Mycetocola)
Derived from the reference map by orthology, which does not show that the pathway is active here.

## Reaction sequence 1
1. D-Glucuronate <=> D-Fructuronate (R01482, EC 5.3.1.12). Catalysed by glucuronate isomerase: uxaC (KXZ72_13570).
2. D-Fructuronate <=> D-Mannonate. D-Mannonate + NAD+ <=> D-Fructuronate + NADH + H+ (R02454, EC 1.1.1.57). Catalysed by fructuronate reductase: KXZ72_13610.
3. D-Mannonate <=> 2-Dehydro-3-deoxy-D-gluconate. D-Mannonate <=> 2-Dehydro-3-deoxy-D-gluconate + H2O (R05606, EC 4.2.1.8). Catalysed by mannonate dehydratase: KXZ72_13615.
4. 2-Dehydro-3-deoxy-D-gluconate <=> 2-Dehydro-3-deoxy-6-phospho-D-gluconate. ATP + 2-Dehydro-3-deoxy-D-gluconate <=> ADP + 2-Dehydro-3-deoxy-6-phospho-D-gluconate (R01541, EC 2.7.1.45). Catalysed by 2-dehydro-3-deoxygluconokinase: KXZ72_07805.
5. 2-Dehydro-3-deoxy-6-phospho-D-gluconate <=> Pyruvate + D-Glyceraldehyde 3-phosphate. 2-Dehydro-3-deoxy-6-phospho-D-gluconate <=> D-Glyceraldehyde 3-phosphate + Pyruvate (R05605, EC 4.1.2.14). Catalysed by 2-dehydro-3-deoxyphosphogluconate aldolase / (4S)-4-hydroxy-2-oxoglutarate aldolase: KXZ72_07790.

## Further reactions
- UDP-glucose <=> UDP-glucuronate. UDP-glucose + H2O + 2 NAD+ <=> UDP-glucuronate + 2 NADH + 2 H+ (R00286, EC 1.1.1.22). Catalysed by UDPglucose 6-dehydrogenase: KXZ72_07470.
- Xylitol <=> D-Xylulose. Xylitol + NAD+ <=> D-Xylulose + NADH + H+ (R01896, EC 1.1.1.14). Catalysed by L-iditol 2-dehydrogenase: KXZ72_06450, KXZ72_07155, KXZ72_11810.
- D-Xylulose <=> D-Xylulose 5-phosphate. ATP + D-Xylulose <=> ADP + D-Xylulose 5-phosphate (R01639, EC 2.7.1.17). Catalysed by xylulokinase: xylB (KXZ72_07630).
- D-Glucose 1-phosphate => UDP-glucose. UTP + D-Glucose 1-phosphate <=> Diphosphate + UDP-glucose (R00289, EC 2.7.7.9). Catalysed by UTP--glucose-1-phosphate uridylyltransferase: galU (KXZ72_13035).
- D-Galacturonate <=> D-Tagaturonate (R01983, EC 5.3.1.12). Catalysed by glucuronate isomerase: uxaC.
- 2,5-Dioxopentanoate => 2-Oxoglutarate. 2,5-Dioxopentanoate + NAD+ + H2O <=> 2-Oxoglutarate + NADH + H+ (R11768, EC 1.2.1.-). Catalysed by alpha-ketoglutaric semialdehyde dehydrogenase: KXZ72_14015.
- D-Xylose <=> D-Xylulose (R01432, EC 5.3.1.5). Catalysed by xylose isomerase: xylA (KXZ72_07625).
- D-Ribulose 5-phosphate <=> D-Xylulose 5-phosphate (R01529, EC 5.1.3.1). Catalysed by ribulose-phosphate 3-epimerase: rpe (KXZ72_02635).
- D-Ribulose <=> D-Ribulose 5-phosphate. ATP + D-Ribulose <=> ADP + D-Ribulose 5-phosphate (R01526, EC 2.7.1.47). Catalysed by D-ribulokinase: KXZ72_13060.

This pathway is Pentose and glucuronate interconversions - Mycetocola spongiae.
KEGG pathway mspo00040
Class: Metabolism > Carbohydrate metabolism

## Modules complete in this genome
- Glucuronate degradation, glucuronate => pyruvate + glyceraldehyde-3P (M00061)
